Capsule polysaccharide biosynthesis in Candidatus Pseudoramibacter fermentans

Class: Capsule biogenesis. Proteins placed by automatic annotation (unreviewed entries).

Member: protein-tyrosine-phosphatase (EC 3.1.3.48). Genes: FRC53_00865 (A0A6L5GP69)
  O-phospho-L-tyrosyl-[protein] + H2O = L-tyrosyl-[protein] + phosphate [RHEA:10684]
